MapMan bin: Protein modification > lipidation > glycophosphatidylinositol (GPI) anchor addition > GPI transamidase complex > component PIG-K
Species: Dioscorea dumetorum
Database: MapMan bin assignment (PLAZA 5.0)
Identifier: 18.3.4.2.1
Parent bin: Protein modification > lipidation > glycophosphatidylinositol (GPI) anchor addition > GPI transamidase complex

Genes assigned to this bin (2):
- DDU556G0052
- DDU615G0028
